Organism: Debaryomyces hansenii CBS767. Proteins placed by automatic annotation (unreviewed entries).

Sub-pathway: S-adenosyl-L-methionine from L-methionine
Step 1 of 1: methionine adenosyltransferase (EC 2.5.1.6). Genes: DEHA2E14212g (Q6BPE7)
  L-methionine + ATP + H2O = S-adenosyl-L-methionine + phosphate + diphosphate [RHEA:21080]

Pathway: S-adenosyl-L-methionine biosynthesis (amino-acid biosynthesis) in Debaryomyces hansenii CBS767.
